UMP biosynthesis via de novo pathway in Nocardioides pocheonensis

Class: Pyrimidine metabolism. Proteins placed by automatic annotation (unreviewed entries).

Sub-pathway: (S)-dihydroorotate from bicarbonate
Step 1 of 3: carbamoyl-phosphate synthase (glutamine-hydrolyzing) (EC 6.3.5.5); glutaminase (EC 3.5.1.2). Genes: carA (EFL26_22980, A0A3N0GG74)
  hydrogencarbonate + L-glutamine + 2 ATP + H2O = carbamoyl phosphate + L-glutamate + 2 ADP + phosphate + 2 H(+) [RHEA:18633]
  L-glutamine + H2O = L-glutamate + NH4(+) [RHEA:15889]
Step 1 of 3: carbamoyl-phosphate synthase (glutamine-hydrolyzing) (EC 6.3.5.5); carbamoyl-phosphate synthase (ammonia) (EC 6.3.4.16). Genes: carB (EFL26_22985, A0A3N0GF38)
  hydrogencarbonate + L-glutamine + 2 ATP + H2O = carbamoyl phosphate + L-glutamate + 2 ADP + phosphate + 2 H(+) [RHEA:18633]
  hydrogencarbonate + NH4(+) + 2 ATP = carbamoyl phosphate + 2 ADP + phosphate + 2 H(+) [RHEA:18029]
Step 2 of 3: aspartate carbamoyltransferase (EC 2.1.3.2). Genes: pyrB (EFL26_22965, A0A3N0GEY4)
  carbamoyl phosphate + L-aspartate = N-carbamoyl-L-aspartate + phosphate + H(+) [RHEA:20013]
Step 3 of 3: dihydroorotase (EC 3.5.2.3). Genes: pyrC (EFL26_22970, A0A3N0GFW0)
  (S)-dihydroorotate + H2O = N-carbamoyl-L-aspartate + H(+) [RHEA:24296]

Sub-pathway: orotate from (S)-dihydroorotate (quinone route)
Step 1 of 1: dihydroorotate dehydrogenase (quinone) (EC 1.3.5.2). Genes: pyrD (EFL26_22990, A0A3N0GFS8)
  (S)-dihydroorotate + a quinone = orotate + a quinol [RHEA:30187]

Sub-pathway: UMP from orotate
Step 1 of 2: orotate phosphoribosyltransferase (EC 2.4.2.10). Genes: pyrE (EFL26_09490, A0A3N0GS49)
  orotidine 5'-phosphate + diphosphate = orotate + 5-phospho-alpha-D-ribose 1-diphosphate [RHEA:10380]
Step 2 of 2: orotidine-5'-phosphate decarboxylase (EC 4.1.1.23). Genes: pyrF (EFL26_22995, A0A3N0GEY6)
  orotidine 5'-phosphate + H(+) = UMP + CO2 [RHEA:11596]
